Organism: Pan troglodytes

Receptors in cell-cell communication lists:
- APP (Amyloid-beta precursor protein): listed by ConnectomeDB2025; inferred from the human pair; PMID 34515635
- FZD1: listed by ConnectomeDB2025; inferred from the human pair; PMID 10557084, 25605717, 28733458
- FZD10: listed by ConnectomeDB2025; inferred from the human pair; PMID 24599775, 28733458
- FZD2: listed by ConnectomeDB2025; inferred from the human pair; PMID 19910923, 25605717, 28733458
- FZD3: listed by ConnectomeDB2025; inferred from the human pair; PMID 18212053
- FZD4: listed by ConnectomeDB2025; inferred from the human pair; PMID 25605717, 27458145, 28733458, 30304675
- FZD5: listed by ConnectomeDB2025; inferred from the human pair; PMID 22753465, 25605717, 28733458, 37014927
- FZD6: listed by ConnectomeDB2025; inferred from the human pair; PMID 21128903, 21665003, 24873871, 30594556
- FZD7: listed by ConnectomeDB2025; inferred from the human pair; PMID 25605717, 28733458
- FZD8: listed by ConnectomeDB2025; inferred from the human pair; PMID 20093360, 22303445, 25605717, 30304675
- GPC3 (Glypican-3): listed by ConnectomeDB2025; inferred from the human pair; PMID 30963603
- GPC5: listed by ConnectomeDB2025; inferred from the human pair; PMID 27157618
- LGR5: listed by ConnectomeDB2025; inferred from the human pair; PMID 22473993
- LRP5: listed by ConnectomeDB2025; inferred from the human pair; PMID 11336703
- LRP6: listed by ConnectomeDB2025; inferred from the human pair; PMID 12897152, 20093360, 20713706, 30594556, 33545636
- PTK7: listed by ConnectomeDB2025; inferred from the human pair; PMID 21772251, 28420671
- RYK: listed by ConnectomeDB2025; inferred from the human pair; PMID 15454084

Ligand: WNT3A